diacylglycerol and triacylglycerol biosynthesis

Organism: Nelumbo nucifera
Source: SacredlotusCyc enzyme list, placed on PMN pathways by enzyme name (computationally predicted pathway/genome database)

Identifier: TRIGLSYN-PWY
Synonyms: triglyceride biosynthesis; Kennedy pathway; TAG biosynthesis
Pathway class: Fatty Acid and Lipid Biosynthesis
Linked pathways: a triacyl-sn-glycerol -> triacylglycerol degradation
Evidence in the reference record: experimental
References: PMID 22910056, 16135509, 2542283, 19150427

Summary (from the reference record of this pathway):
Triacylglycerol (TAG) is the major lipid reserve in plants and animals. The assembly of TAG occurs in the endoplasmic reticulum (ER). Four consecutive reactions are catalyzed by ER membrane bound enzymes. The two intermediates, phosphatidate and 1,2-diacylglycerol, are also substrates for the synthesis of membrane lipids glycosylglycerides and phosphoglycerides. Thus, the last step in the pathway, catalyzed by diacylglycerol acyltransferase, is the only dedicated step in triacylglycerol synthesis. The traditional Kennedy pathway does not include the reaction (EC 2.3.1.158, phospholipid:diacylglycerol acyltransferase, PDAT) where phospholipid is utilized as the acyl donor in TAG formation. The role of the PDAT route in TAG biosynthesis was clearly shown in yeast[PMID 10829075]. PDAT activity in plants was demonstrated in a few oil seed plants including caster bean[PMID 10829075]. The caster bean seeds have a high content of ricinoleat in the seed oil. Ricinoleat and other unusual fatty acids are modified from acyl groups linked to phospholipids, and transferred to TAG afterwards. PDAT was proposed playing an important role in the last step. However, the contribution of PDAT to TAG biosynthesis in other plants is not clear. Overexpressing or knockout of the Arabidopsis PDAT had no effect on TAG biosynthesis[PMID 15247387, 15907694]. The constitution of different species of saturated and unsaturated fatty acids at the sn-1, sn-2, and sn-3 positions of the glycerol backbone varies among different plants, and is determined by substrate specificities of the three acyltransferases involved in this pathway. The composition of distinct fatty acids in TAG determines the quality and property of lipids of different plants, and also contributes to cold temperature sensitivity of different plants.

Reactions in order:
1. an acyl-CoA + sn-glycerol 3-phosphate => a 2-lysophosphatidate + coenzyme A (EC 2.3.1.15; RXN-1381)
   enzyme: acyl-CoA:sn-glycerol-3-phosphate 1-O-acyltransferase, encoded by LOC104598728, LOC104598729, LOC104598730, LOC104610264, LOC104599031, LOC104610790, LOC104611454, LOC104587673, LOC104601066, LOC104601228, LOC104604905, LOC104605026, LOC104590598, LOC104596970, LOC104597144, LOC104585685
2. an acyl-CoA + a 2-lysophosphatidate => a phosphatidate + coenzyme A (EC 2.3.1.51; RXN-1623)
   enzyme: acyl-CoA:1-acyl-sn-glycerol-3-phosphate 2-O-acyltransferase, encoded by LOC104612818, LOC104590141, LOC104603427, LOC104597385, LOC104595775, LOC104607503, LOC104597462
3. H2O + a phosphatidate => phosphate + a 1,2-diacyl-sn-glycerol (EC 3.1.3.4; PHOSPHATIDATE-PHOSPHATASE-RXN)
   enzyme: phosphatidate phosphatase, encoded by LOC104598565, LOC104607946, LOC104599243, LOC104611249, LOC104613307, LOC104613308, LOC104601821, LOC104601913, LOC104594673, LOC104594789, LOC104594790, LOC104606026, LOC104606652, LOC104597632
   follows step 4
4. CTP + a 1,2-diacyl-sn-glycerol => CDP + a phosphatidate + H+ (EC 2.7.1.174; RXN-12959)
   no enzyme is linked to this step in the database
5. 2 1,2-diacyl-sn-glycerol <=> a triacyl-sn-glycerol + a 2-acylglycerol (EC 2.3.1; RXN-12383)
   no enzyme is linked to this step in the database
   follows step 3
6. a phosphatidylcholine + a 1,2-diacyl-sn-glycerol => a triacyl-sn-glycerol + a 2-lysophosphatidylcholine (EC 2.3.1.158; RXN-1641)
   enzyme: Phospholipid:diacylglycerol acyltransferase, encoded by LOC104609357, LOC104600613, LOC104612529, LOC104602812
   follows step 3
7. a 1,2-diacyl-sn-glycerol + an acyl-CoA => a triacyl-sn-glycerol + coenzyme A (EC 2.3.1.20; DIACYLGLYCEROL-O-ACYLTRANSFERASE-RXN)
   enzyme: acyl-CoA:diacylglycerol acyltransferase, encoded by LOC104586483, LOC104586668, LOC104599408, LOC104587614, LOC104599409, LOC104604016, LOC104605653, LOC104606698, LOC104606872, LOC104606873, LOC104607168, LOC104607169, LOC104608206, LOC104591807, LOC104585974, LOC104586047
   follows step 3

Genes (57): LOC104598728, LOC104598729, LOC104598730, LOC104610264, LOC104599031, LOC104610790, LOC104611454, LOC104587673, LOC104601066, LOC104601228, LOC104604905, LOC104605026, LOC104590598, LOC104596970, LOC104597144, LOC104585685, LOC104612818, LOC104590141, LOC104603427, LOC104597385, LOC104595775, LOC104607503, LOC104597462, LOC104598565, LOC104607946, LOC104599243, LOC104611249, LOC104613307, LOC104613308, LOC104601821, LOC104601913, LOC104594673, LOC104594789, LOC104594790, LOC104606026, LOC104606652, LOC104597632, LOC104609357, LOC104600613, LOC104612529, LOC104602812, LOC104586483, LOC104586668, LOC104599408, LOC104587614, LOC104599409, LOC104604016, LOC104605653, LOC104606698, LOC104606872, LOC104606873, LOC104607168, LOC104607169, LOC104608206, LOC104591807, LOC104585974, LOC104586047
